One subsystem of EMBL GEMs Oleiphilus messinensis ME102, a genome-scale metabolic model of Oleiphilus messinensis ME102: 3 reactions and 4 genes.
The model file names no subsystems; reactions are grouped by the subsystem or pathway that their identifiers have in BiGG, VMH, KEGG or MetaCyc, so a group may be only a fragment of its pathway.

reaction | equation | compartment | EC | gene rule | PMID
Glycerol-3-phosphate dehydrogenase (FAD) | FAD + Glycerol 3-phosphate → Dihydroxyacetone phosphate + FADH2 | cytosol | 1.1.99.5 | WP_087460411.1 or WP_087462619.1 | -
Inositol 2-dehydrogenase | Myo-Inositol + NAD+ → H+ + NADH + 2-Inosose | cytosol | 1.1.1.18 | WP_087464235.1 | -
3-oxoacid CoA-transferase (Succinyl-CoA: acetoacetate) | Acetoacetate + Succinyl-CoA → Acetoacetyl-CoA + Succinate | cytosol | 2.8.3.5 | WP_087460407.1 | -

Genes: WP_087460411.1, WP_087462619.1, WP_087464235.1, WP_087460407.1

Subsystem: Central Metabolism